Organism: Actinopolyspora erythraea YIM 90600, genome GCF_002263515.1 (Actinomycetota); 11 of 11 orthologous groups of one pathway present.

- MurA, UDP-N-acetylglucosamine enolpyruvyl transferase (COG0766; EC 2.5.1.7): CDG81_RS05220 (WP_043577023.1, 418 aa)
- MurB, UDP-N-acetylmuramate dehydrogenase (COG0812; 1.3.1.98): CDG81_RS21015 (WP_223207883.1, 370 aa)
- MurC, UDP-N-acetylmuramate-alanine ligase (COG0773; EC 6.3.2.8): CDG81_RS07860 (WP_043572031.1, 498 aa)
- MurD, UDP-N-acetylmuramoylalanine-D-glutamate ligase (COG0771; EC 6.3.2.9): CDG81_RS07845 (WP_043572034.1, 476 aa)
- MurE, UDP-N-acetylmuramyl tripeptide synthase (COG0769; EC 6.3.2.13): CDG81_RS07830 (WP_223207963.1, 542 aa), CDG81_RS10930 (WP_043573119.1, 452 aa)
- MurF, UDP-N-acetylmuramyl pentapeptide synthase (COG0770; EC 6.3.2.10): CDG81_RS07835 (WP_043572038.1, 502 aa)
- Rfe, UDP-N-acetylmuramyl pentapeptide phosphotransferase/UDP-N-acetylglucosamine-1-phosphate transferase (COG0472; EC 2.7.8.13): CDG81_RS05155 (WP_043577610.1, 379 aa), CDG81_RS07840 (WP_043572036.1, 358 aa)
- MurG, UDP-N-acetylglucosamine:LPS N-acetylglucosamine transferase (COG0707; EC 2.4.1.227): CDG81_RS07855 (WP_223207962.1, 389 aa), CDG81_RS09475 (WP_052427965.1, 830 aa)
- MurI, Glutamate racemase (COG0796; EC 5.1.1.3): CDG81_RS16655 (WP_043578345.1, 274 aa)
- DdlA, D-alanine-D-alanine ligase (COG1181; EC 6.3.2.4): CDG81_RS07010 (WP_043572265.1, 363 aa), CDG81_RS23095 (WP_043569632.1, 316 aa)
- Alr, Alanine racemase (COG0787; EC 5.1.1.1): CDG81_RS19715 (WP_043570490.1, 381 aa)

Pathway or system: Mureine biosynthesis.
